N(7)-methylguanine-tRNA biosynthesis in Rubrivivax rivuli

Class: tRNA modification. Proteins placed by automatic annotation (unreviewed entries).

Member: tRNA (guanine(46)-N(7))-methyltransferase (EC 2.1.1.33). Genes: trmB (EOE66_18175, A0A437RCV8)
  guanosine(46) in tRNA + S-adenosyl-L-methionine = N(7)-methylguanosine(46) in tRNA + S-adenosyl-L-homocysteine [RHEA:42708]
